A KEGG organism pathway
Organism: Lactobacillus delbrueckii subsp. bulgaricus ND02 (Prokaryotes > Bacteria > Bacilli > Lactobacillus)
Derived from the reference map by orthology, which does not show that the pathway is active here.

## Reaction sequence 1
1. beta-D-Glucose 6-phosphate => D-Glucono-1,5-lactone 6-phosphate. beta-D-Glucose 6-phosphate + NADP+ <=> D-Glucono-1,5-lactone 6-phosphate + NADPH + H+ (R02736, EC 1.1.1.363, 1.1.1.49). Catalysed by glucose-6-phosphate 1-dehydrogenase: LDBND_1519. Alternatively: beta-D-Glucose 6-phosphate + NAD+ <=> D-Glucono-1,5-lactone 6-phosphate + NADH + H+ (R10907, EC 1.1.1.363). Catalysed by glucose-6-phosphate 1-dehydrogenase: LDBND_1519.
2. D-Glucono-1,5-lactone 6-phosphate => 6-Phospho-D-gluconate. D-Glucono-1,5-lactone 6-phosphate + H2O <=> 6-Phospho-D-gluconate (R02035, EC 3.1.1.31). Catalysed by 6-phosphogluconolactonase: LDBND_0531.
3. 6-Phospho-D-gluconate => D-Ribulose 5-phosphate. 6-Phospho-D-gluconate + NADP+ <=> D-Ribulose 5-phosphate + CO2 + NADPH + H+ (R01528, EC 1.1.1.44). Catalysed by 6-phosphogluconate dehydrogenase: gnd (LDBND_2050). Alternatively: 6-Phospho-D-gluconate + NAD+ <=> D-Ribulose 5-phosphate + CO2 + NADH + H+ (R10221, EC 1.1.1.343). Catalysed by 6-phosphogluconate dehydrogenase: gnd.

## Reaction sequence 2 (genes listed for only part of it)
1. beta-D-Glucose 6-phosphate => D-Glucono-1,5-lactone 6-phosphate. Reaction R02736 (LDBND_1519), as in step 1 of reaction sequence 1. Alternatively: Reaction R10907 (LDBND_1519), as in step 1 of reaction sequence 1.
2. D-Glucono-1,5-lactone 6-phosphate => 6-Phospho-D-gluconate. Reaction R02035 (LDBND_0531), as in step 2 of reaction sequence 1.
3. 6-Phospho-D-gluconate => D-Ribulose 5-phosphate. Reaction R01528 (gnd), as in step 3 of reaction sequence 1. Alternatively: Reaction R10221 (gnd), as in step 3 of reaction sequence 1.
4. D-Ribulose 5-phosphate <=> D-Xylulose 5-phosphate (R01529, EC 5.1.3.1). Catalysed by ribulose-phosphate 3-epimerase: LDBND_0473.
5. From the product of step 3: D-Ribulose 5-phosphate <=> D-Ribose 5-phosphate. D-Ribose 5-phosphate <=> D-Ribulose 5-phosphate (R01056, EC 5.3.1.6). Catalysed by ribose 5-phosphate isomerase A: LDBND_0474; ribose 5-phosphate isomerase B: LDBND_1556.
6. D-Ribose 5-phosphate + D-Xylulose 5-phosphate <=> Sedoheptulose 7-phosphate + D-Glyceraldehyde 3-phosphate. Reaction R01641. No gene is listed for this step.
7. Sedoheptulose 7-phosphate + D-Glyceraldehyde 3-phosphate <=> D-Erythrose 4-phosphate + D-Fructose 6-phosphate. Reaction R08575. No gene is listed for this step.
8. D-Erythrose 4-phosphate + D-Xylulose 5-phosphate <=> D-Fructose 6-phosphate + D-Glyceraldehyde 3-phosphate. Reaction R01067. No gene is listed for this step.
9. D-Fructose 6-phosphate <=> alpha-D-Glucose 6-phosphate. alpha-D-Glucose 6-phosphate <=> D-Fructose 6-phosphate (R13199, EC 5.3.1.9). Catalysed by glucose-6-phosphate isomerase: pgi (LDBND_0622).
10. alpha-D-Glucose 6-phosphate <=> beta-D-Glucose 6-phosphate (R02739, EC 5.3.1.9). Catalysed by glucose-6-phosphate isomerase: pgi.

## Reaction sequence 3 (genes listed for only part of it)
1. D-Ribulose 5-phosphate + Formaldehyde <=> D-arabino-Hex-3-ulose 6-phosphate. Reaction R05338. No gene is listed for this step.
2. D-arabino-Hex-3-ulose 6-phosphate <=> D-Fructose 6-phosphate. Reaction R05339. No gene is listed for this step.
3. D-Fructose 6-phosphate => D-Fructose 1,6-bisphosphate. ATP + D-Fructose 6-phosphate <=> ADP + D-Fructose 1,6-bisphosphate (R00756, EC 2.7.1.11). Catalysed by 6-phosphofructokinase 1: LDBND_0760; ATP-dependent phosphofructokinase / diphosphate-dependent phosphofructokinase: pfk2 (LDBND_1662).
4. D-Fructose 1,6-bisphosphate <=> D-Glyceraldehyde 3-phosphate. D-Fructose 1,6-bisphosphate <=> Glycerone phosphate + D-Glyceraldehyde 3-phosphate (R01068, EC 4.1.2.13). Catalysed by fructose-bisphosphate aldolase, class II: LDBND_1478.

## Further reactions
  D-Ribose 5-phosphate <=> 5-Phospho-alpha-D-ribose 1-diphosphate. ATP + D-Ribose 5-phosphate <=> AMP + 5-Phospho-alpha-D-ribose 1-diphosphate (R01049, EC 2.7.6.1). Catalysed by ribose-phosphate pyrophosphokinase: prs2 (LDBND_0152), LDBND_0298.
  D-Xylulose 5-phosphate => D-Glyceraldehyde 3-phosphate. D-Xylulose 5-phosphate + Orthophosphate <=> Acetyl phosphate + D-Glyceraldehyde 3-phosphate + H2O (R01621, EC 4.1.2.9). Catalysed by xylulose-5-phosphate/fructose-6-phosphate phosphoketolase: LDBND_0477.
  D-Glyceraldehyde 3-phosphate => 3-Phospho-D-glycerate. D-Glyceraldehyde 3-phosphate + NADP+ + H2O <=> 3-Phospho-D-glycerate + NADPH + H+ (R01058, EC 1.2.1.9). Catalysed by glyceraldehyde-3-phosphate dehydrogenase (NADP+): LDBND_1061.
  D-Fructose 6-phosphate <=> D-Fructose 1,6-bisphosphate. Diphosphate + D-Fructose 6-phosphate <=> Orthophosphate + D-Fructose 1,6-bisphosphate (R00764, EC 2.7.1.90). Catalysed by ATP-dependent phosphofructokinase / diphosphate-dependent phosphofructokinase: pfk2.
  alpha-D-Glucose 6-phosphate <=> beta-D-Fructose 6-phosphate (R02740, EC 5.3.1.9). Catalysed by glucose-6-phosphate isomerase: pgi.
  D-Ribose <=> D-Ribose 5-phosphate. ATP + D-Ribose <=> ADP + D-Ribose 5-phosphate (R01051, EC 2.7.1.15). Catalysed by ribokinase: LDBND_0472, LDBND_1592.
  alpha-D-Ribose 1-phosphate <=> D-Ribose 5-phosphate (R01057, EC 5.4.2.2). Catalysed by phosphoglucomutase: LDBND_1663.
  Deoxyribose <=> 2-Deoxy-D-ribose 5-phosphate. 2-Deoxy-D-ribose 5-phosphate + ADP <=> Deoxyribose + ATP (R02750, EC 2.7.1.15). Catalysed by ribokinase: LDBND_0472, LDBND_1592.

The pathway described above: Pentose phosphate pathway - Lactobacillus delbrueckii subsp. bulgaricus ND02
KEGG pathway lde00030
Class: Metabolism > Carbohydrate metabolism

## Modules complete in this genome
  PRPP biosynthesis, ribose-5P => PRPP (M00005)
  Pentose phosphate pathway, oxidative phase, glucose-6P => ribulose-5P (M00006)
